A KEGG organism pathway
Organism: Drosophila erecta (Eukaryotes > Animals > Insects > Diptera)
The steps and any description are KEGG's general ones. This genome's genes are matched to them by orthology.

Interactions and regulation (reference wiring, genes placed by orthology):
* Key: -> activation, -| inhibition, => induced expression, =| repressed expression, --- binding, -+- dissociation, ..> indirect effect, -/- lost interaction, ... state change.
* fs(1)M3 -> 6542567 [TRK]
* 6542567 [TRK] -> tor
* tor -> Shc; dos; csw
* Shc -> Sos
* Sos -> Ras85D
* Ras85D -> 6555595 [BRAF]
* 6555595 [BRAF] --- 14-3-3zeta
* 6555595 [BRAF] phosphorylates Dsor1
* Dsor1 phosphorylates rl
* rl -| cic; gro; aop (phosphorylation)
* rl phosphorylates pnt
* pnt => pros; 6549541 [PHYL]
* 6549541 [PHYL] --- sinah/sina; ttk
* ttk =| 6549811 [LZ]
* 6549811 [LZ] => pros
* sinah/sina --- ebi
* sinah/sina -> eff/6546205 [UBE2D]
* eff/6546205 [UBE2D] -| ttk (ubiquitination)
* gro =| tll; hkb
* cic =| tll; hkb
* aop =| pros; 6549811 [LZ]; 6549541 [PHYL]
* csw -> drk; dos
* drk -> dos; Sos
* fs(1)N -> 6542567 [TRK]
* tsl -> 6542567 [TRK]
* aos -| 6549306 [SPI]
* 6549306 [SPI] -> Egfr
* Egfr -> Shc; dos
* vn -> Egfr
* 6540635 [GRK] -> Egfr
* kek1 -| Egfr
* vap -| Ras85D
* 6546221 [KRN] -> Egfr
* boss -| sev
* sev -> drk; dos; csw
* sty -| drk
* sty -> RasGAP1
* RasGAP1 -| Ras85D
* mts dephosphorylates ksr and 6555595 [BRAF]
* ksr --- 14-3-3zeta
* cnk -> 6555595 [BRAF]
* PTP-ER -| rl (dephosphorylation)
* msk -> rl
* edl -| pnt; aop
* emb -| aop
* Src42A phosphorylates Dok
* Dok -> Shark
* Shark ..> msn
* msn phosphorylates 6550523 [MAP3K9] and Tak1/6553652 [MAP3K7]/6554796 [MAP3K7]
* msn --- Traf6
* Traf6 --- Tak1/6553652 [MAP3K7]/6554796 [MAP3K7]
* Tak1/6553652 [MAP3K7]/6554796 [MAP3K7] phosphorylates hep and Mkk4
* Mkk4 phosphorylates bsk
* bsk phosphorylates Jra
* bsk -| aop (phosphorylation)
* aop =| dpp; chic; puc; hid
* puc -| bsk (dephosphorylation)
* Jra --- kay
* hep phosphorylates bsk
* 6550523 [MAP3K9] phosphorylates hep
* Src64B phosphorylates Dok
* Btk29A phosphorylates Dok
* peb -| the complex of Jra + kay
* the complex of Jra + kay => dpp; chic; puc; hid
* raw -| the complex of Jra + kay
* egr -> wgn
* wgn -> Traf6
* Rac1 group (Rac1, Rac2, RhoL, Mtl) -> msn; 6550523 [MAP3K9]
* alph/6554132 [PPM1B] -| 6550523 [MAP3K9]; Tak1/6553652 [MAP3K7]/6554796 [MAP3K7] (dephosphorylation)
* Cka --- bsk; hep; Jra; kay
* CYLD -> Traf6
* Tab2 --- Traf6; Tak1/6553652 [MAP3K7]/6554796 [MAP3K7]
* Mekk1 phosphorylates lic
* lic phosphorylates p38b/p38a/6554972 [P38]
* p38b/p38a/6554972 [P38] ..> 6540635 [GRK]
* p38b/p38a/6554972 [P38] phosphorylates Atf-2 and Mef2
* p38b/p38a/6554972 [P38] => bi (indirect effect)
* Atf-2 => Duox
* Mef2 => Sod2
* Ask1 phosphorylates lic
* Tak1/6553652 [MAP3K7]/6554796 [MAP3K7] phosphorylates lic
* 6550523 [MAP3K9] phosphorylates lic
* dpp -> tkv
* tkv ..> p38b/p38a/6554972 [P38]

Genes:
* tsl (6552959): torso-like protein [K12377]
* 6542567: protein trunk [K20226]
* fs(1)M3 (6550426): uncharacterized protein LOC6550426 [K20227]
* fs(1)N (6555572): uncharacterized protein LOC6555572 [K20228]
* tor (6541144): tyrosine-protein kinase receptor torso [K12378; EC 2.7.10.1]
* aos (6544516): protein giant-lens [K02104]
* vn (26526615): protein vein isoform X1 [K16690]
* 6549306: protein spitz [K20229]
* 6540635: protein gurken [K02447]
* 6546221: protein spitz [K16691]
* Egfr (6548211): epidermal growth factor receptor [K04361; EC 2.7.10.1]
* kek1 (6542122): uncharacterized protein LOC6542122 [K20230]
* boss (6554526): protein bride of sevenless [K04623]
* sev (6551672): protein sevenless [K05088; EC 2.7.10.1]
* Shc (6545643): SHC-transforming protein 4 [K06279]
* drk (6549549): protein enhancer of sevenless 2B [K04364]
* dos (6546244): protein daughter of sevenless isoform X2 [K20231]
* csw (6555622): tyrosine-protein phosphatase corkscrew isoform X3 [K07293; EC 3.1.3.48]
* Sos (6542322): protein son of sevenless [K03099]
* sty (6546262): protein sprouty [K17383]
* Ras85D (6551803): ras-like protein 1 [K07827]
* vap (6550515): ras GTPase-activating protein 1 [K04352]
* RasGAP1 (6546009): GTPase-activating protein isoform X2 [K12380]
* 6555595: raf homolog serine/threonine-protein kinase Raf [K04365; EC 2.7.11.1]
* 14-3-3zeta (6543372): 14-3-3 protein zeta isoform X2 [K16197]
* mts (6541132): serine/threonine-protein phosphatase PP2A [K04382; EC 3.1.3.16]
* cnk (6548136): uncharacterized protein LOC6548136 [K17536]
* ksr (6552204): kinase suppressor of Ras 1 [K18529; EC 2.7.11.1]
* Dsor1 (6549818): dual specificity mitogen-activated protein kinase kinase dSOR1 isoform X1 [K04368; EC 2.7.12.2]
* rl (6543275): mitogen-activated protein kinase ERK-A isoform X1 [K04371; EC 2.7.11.24]
* PTP-ER (6548219): uncharacterized protein LOC6548219 [K20220; EC 3.1.3.48]
* msk (6543674): importin-7 [K20223]
* cic (6553780): putative transcription factor capicua isoform X1 [K20225]
* tll (6555127): protein tailless [K08545]
* gro (6554410): protein groucho isoform X1 [K04497]
* hkb (6552114): Krueppel-like factor 16 [K12379]
* pnt (6554517): ETS-like protein pointed isoform X2 [K02678]
* aop (6541292): ets DNA-binding protein pokkuri [K03211]
* edl (6547220): uncharacterized protein LOC6547220 [K20232]
* emb (6540668): exportin-1 [K14290]
* ttk (6554294): protein tramtrack, alpha isoform isoform X1 [K09237]
* 6549541: protein phyllopod [K20233]
* sinah (6544147): probable E3 ubiquitin-protein ligase sinah [K04506; EC 2.3.2.27]
* sina (6544148): E3 ubiquitin-protein ligase sina [K04506; EC 2.3.2.27]
* ebi (6540822): F-box-like/WD repeat-containing protein ebi [K04508]
* eff (6552776): ubiquitin-conjugating enzyme E2-17 kDa [K06689; EC 2.3.2.23]
* 6546205: ubiquitin-conjugating enzyme E2-24 kDa [K06689; EC 2.3.2.23]
* 6549811: protein lozenge [K20214]
* pros (6551804): homeobox protein prospero isoform X1 [K20211]
* egr (6543243): protein eiger isoform X1 [K16678]
* wgn (6550234): tumor necrosis factor receptor superfamily member wengen [K16679]
* Dok (6551684): uncharacterized protein LOC6551684 [K20234]
* Src42A (6541987): tyrosine-protein kinase Src42A isoform X3 [K08892; EC 2.7.10.2]
* Src64B (6544189): tyrosine-protein kinase Src64B [K05704; EC 2.7.10.2]
* Btk29A (6543471): tyrosine-protein kinase Btk29A isoform X1 [K07364; EC 2.7.10.2]
* Shark (6548730): tyrosine-protein kinase Shark [K17512; EC 2.7.10.2]
* msn (6546242): mitogen-activated protein kinase kinase kinase kinase 4 isoform X10 [K08840; EC 2.7.11.1]
* Rac1 (6545580): ras-related protein Rac1 [K04392]
* Rac2 (6544305): ras-related protein Rac2 [K04392]
* RhoL (6551869): ras-like GTP-binding protein RhoL [K04392]
* Mtl (6554510): ras-related C3 botulinum toxin substrate 1 [K04392]
* Traf6 (6550517): TNF receptor-associated factor 6 [K03175; EC 2.3.2.27]
* CYLD (6541256): ubiquitin carboxyl-terminal hydrolase CYLD isoform X1 [K08601; EC 3.4.19.12]
* Tab2 (6547204): putative uncharacterized protein DDB_G0271606 [K04404]
* 6550523: mitogen-activated protein kinase kinase kinase isoform X1 [K04417; EC 2.7.11.25]
* Tak1 (6549783): mitogen-activated protein kinase kinase kinase 7 isoform X1 [K04427; EC 2.7.11.25]
* 6553652: putative mitogen-activated protein kinase kinase kinase 7-like [K04427; EC 2.7.11.25]
* 6554796: mitogen-activated protein kinase kinase kinase 7 [K04427; EC 2.7.11.25]
* 6554132: protein phosphatase 1B [K04461; EC 3.1.3.16]
* alph (6554661): protein phosphatase 1B [K04461; EC 3.1.3.16]
* hep (6551002): dual specificity mitogen-activated protein kinase kinase hemipterous isoform X2 [K04431; EC 2.7.12.2]
* Mkk4 (6552519): dual specificity mitogen-activated protein kinase kinase 4 [K04430; EC 2.7.12.2]
* bsk (6543257): stress-activated protein kinase JNK [K04440; EC 2.7.11.24]
* Cka (6542191): striatin-4 isoform X1 [K17608]
* Jra (6541513): LOW QUALITY PROTEIN: transcription factor AP-1 [K04448]
* kay (6554552): transcription factor kayak isoform X3 [K09031]
* peb (6551274): uncharacterized protein LOC6551274 [K20210]
* raw (6543221): uncharacterized protein LOC6543221 isoform X1 [K20235]
* dpp (6542079): protein decapentaplegic isoform X2 [K04662]
* chic (6540681): profilin [K05759]
* puc (6552936): tyrosine-protein phosphatase vhp-1 isoform X1 [K20216; EC 3.1.3.16, 3.1.3.48]
* hid (6546247): cell death protein hid [K20016]
* tkv (6540645): bone morphogenetic protein receptor type-1B isoform X2 [K13578; EC 2.7.11.30]
* Mekk1 (6553864): mitogen-activated protein kinase kinase kinase 4 isoform X1 [K04428; EC 2.7.11.25]
* Ask1 (6553939): mitogen-activated protein kinase kinase kinase 15 [K04426; EC 2.7.11.25]
* lic (6551001): dual specificity mitogen-activated protein kinase kinase 6 [K04432; EC 2.7.12.2]
* p38b (6543162): mitogen-activated protein kinase p38b [K04441; EC 2.7.11.24]
* 6554972: putative mitogen-activated protein kinase 14C [K04441; EC 2.7.11.24]
* p38a (6554971): mitogen-activated protein kinase p38a [K04441; EC 2.7.11.24]
* Atf-2 (6548433): cyclic AMP-dependent transcription factor ATF-2 [K04450]
* Duox (6542143): dual oxidase isoform X2 [K13411; EC 1.6.3.1, 1.11.1.-]
* bi (6551011): optomotor-blind protein isoform X1 [K10176]
* Mef2 (6541282): myocyte-specific enhancer factor 2 isoform X7 [K09260]
* Sod2 (6548498): superoxide dismutase [Mn], mitochondrial [K04564; EC 1.15.1.1]

Name of this pathway: MAPK signaling pathway - fly - Drosophila erecta
KEGG pathway der04013
Class: Environmental Information Processing > Signal transduction
